One subsystem of AGORA2 Flavobacterium cheniae DSM 22462, a genome-scale metabolic model of Flavobacterium cheniae DSM 22462, version 2.01: 4 reactions and 4 genes.

1. Adenine Phosphoribosyltransferase, EC 2.4.2.7, 2.4.2.8
   Adenine + 5-Phospho-alpha-D-ribose 1-diphosphate => AMP + Diphosphate  (cytosol)
   Genes: Flavobacterium_cheniae_DSM_22462__.RAST.CDS.589

2. Guanine Phosphoribosyltransferase, EC 2.4.2.22, 2.4.2.7, 2.4.2.8
   Guanine + 5-Phospho-alpha-D-ribose 1-diphosphate => GMP + Diphosphate  (cytosol)
   Genes: Flavobacterium_cheniae_DSM_22462__.RAST.CDS.1786

3. Hypoxanthine Phosphoribosyltransferase (Hypoxanthine), EC 2.4.2.8
   Hypoxanthine + 5-Phospho-alpha-D-ribose 1-diphosphate => IMP + Diphosphate  (cytosol)
   Genes: Flavobacterium_cheniae_DSM_22462__.RAST.CDS.1786

4. uracil phosphoribosyltransferase, EC 2.4.2.9
   5-Phospho-alpha-D-ribose 1-diphosphate + uracil => Diphosphate + UMP  (cytosol)
   Genes: Flavobacterium_cheniae_DSM_22462__.RAST.CDS.234 and (Flavobacterium_cheniae_DSM_22462__.RAST.CDS.1529 or Flavobacterium_cheniae_DSM_22462__.RAST.CDS.234)

Genes: Flavobacterium_cheniae_DSM_22462__.RAST.CDS.589, Flavobacterium_cheniae_DSM_22462__.RAST.CDS.1786, Flavobacterium_cheniae_DSM_22462__.RAST.CDS.234, Flavobacterium_cheniae_DSM_22462__.RAST.CDS.1529

Subsystem: Nucleotide salvage pathway